A KEGG organism pathway
Organism: Brugia malayi (filaria) (Eukaryotes > Animals > other Ecdysozoa > Nematodes)
Derived from the reference map by orthology, which does not show that the pathway is active here.
Only part of this genome's gene assignments is listed here.

[Interactions and regulation (reference wiring, genes placed by orthology)]
- Bma-npp-20 binds Bma-sec-24.1/Bma-sec-24.2 and Bma-sar-1.
- Bma-sec-12 activates Bma-sar-1.
- Bma-ero-1 activates Bm2197/Bma-pdi-2/Bma-pdi-6.
- Bm6822 binds the complex of Bm5560 group (Bm5560, Bma-trap-1, Bm1_42540 [SSR3], Bma-trap-4) + Bm13841 group (Bm13841, Bm14070, Bma-emo-1.1, Bma-emo-1.2).
- Bma-ubxn-1/Bma-ubxn-6/Bma-ubxn-2 binds Bm1994.
- Bm4597 binds Bm1994 and Bma-ufd-1.
- Bm4136 activates Bma-eif-2alpha by phosphorylation.
- Bma-eif-2alpha activates Bma-zip-3.

[Genes]
- Bm5627 (BM_BM5627): dolichyl-diphosphooligosaccharide---protein glycosyltransferase subunit 4 [K00730]
- Bma-mogs-1 (BM_BM3361): Uncharacterized protein [K01228; EC 3.2.1.106]
- Bma-mans-1 (BM_BM3042): Mannosyl-oligosaccharide alpha-1,2-mannosidase isoform 1, putative [K01230; EC 3.2.1.113]
- Bm6609 (BM_BM6609): S-phase kinase-associated protein 1A, putative [K03094]
- Bm6611 (BM_BM6611): S-phase kinase-associated protein SKR-1, putative [K03094]
- Bma-eif-2alpha (BM_BM13999): translation initiation factor 2 subunit 1 [K03237]
- Bma-hsp-1 (BM_BM3611): Uncharacterized protein [K03283]
- Bma-rbx-1 (BM_BM14000): hyperosmotic protein 21, putative [K03868; EC 2.3.2.32]
- Bm13653 (BM_BM13653): molecular chaperone HtpG [K04079]
- Bma-zip-3 (BM_BM6228): Uncharacterized protein [K04374]
- Bma-nsy-1 (BM_BM12235): Neuronal symmetry protein 1, putative [K04426; EC 2.7.11.25]
- Bma-jnk-1 (BM_BM1820): Uncharacterized protein [K04440; EC 2.7.11.24]
- Bm9350 (BM_BM9350): Uncharacterized protein [K04440; EC 2.7.11.24]
- Bma-ubql-1 (BM_BM3390): ubiquilin [K04523]
- Bma-ubc-15 (BM_BM10429): Uncharacterized protein [K04554; EC 2.3.2.23]
- Bma-ubc-26 (BM_BM13782): Uncharacterized protein [K04554; EC 2.3.2.23]
- Bma-ubc-14 (BM_BM7174): Uncharacterized protein [K04555; EC 2.3.2.23]
- Bma-trap-4 (BM_BM6879): translocon-associated protein subunit delta [K04571]
- Bma-aagr-4 (BM_BM4256): Uncharacterized protein [K05546; EC 3.2.1.207]
- Bma-let-70 (BM_BM1509): Uncharacterized protein [K06689; EC 2.3.2.23]
- Bm5108 (BM_BM5108): ubiquitin-conjugating enzyme E2-17 kDa, putative [K06689; EC 2.3.2.23]
- Bma-stt-3 (BM_BM13940): Oligosaccharyl transferase STT3 subunit homolog, putative [K07151; EC 2.4.99.18]
- Bm9516 (BM_BM9516): Uncharacterized protein [K07151; EC 2.4.99.18]
- Bma-emo-1.1 (BM_BM14080): Protein transport protein SEC61 gamma subunit, putative [K07342]
- Bma-emo-1.2 (BM_BM17215): Uncharacterized protein [K07342]
- Bma-sar-1 (BM_BM13657): GTP-binding protein SAR1 [K07953; EC 3.6.5.-]
- Bma-cnx-1 (BM_BM13750): calnexin [K08054]
- Bma-pdi-3 (BM_BM4630): protein disulfide-isomerase A3 [K08056; EC 5.3.4.1]
- Bma-crt-1 (BM_BM6412): calreticulin [K08057]
- Bm7665 (BM_BM7665): protein kinase C substrate 80K-H [K08288]
- Bm7860 (BM_BM7860): Membrane-bound transcription factor site-1 protease precursor, putative [K08653; EC 3.4.21.112]
- Bm4136 (BM_BM4136): eukaryotic translation initiation factor 2-alpha kinase 3 [K08860; EC 2.7.11.1]
- Bm14070 (BM_BM14070): Protein transport protein SEC61 beta subunit, putative [K09481]
- Bma-hsp-110 (BM_BM13663): heat shock protein 110kDa [K09485]
- Bm5992 (BM_BM5992): hypoxia up-regulated 1 [K09486]
- Bm13661 (BM_BM13661): Heat shock 70 kDa protein C precursor, putative [K09490; EC 5.6.1.10]
- Bma-dnj-12 (BM_BM3934): DnaJ homolog subfamily A member 1 [K09502]
- Bma-dnj-19 (BM_BM5574): DnaJ homolog subfamily A member 2 [K09503]
- Bma-dnj-20 (BM_BM5806): DnaJ homolog subfamily B member 11 [K09517]
- Bma-dnj-1 (BM_BM1695): DnaJ homolog subfamily B member 12 [K09518]
- Bm2953 (BM_BM2953): DnaJ homolog subfamily C member 3 [K09523]
- Bma-dnj-14 (BM_BM4774): DnaJ homolog subfamily C member 5 [K09525]
- Bma-dnj-27 (BM_BM6629): DnaJ homolog subfamily C member 10 [K09530; EC 1.8.4.-]
- Bma-dnj-29 (BM_BM6961): Uncharacterized protein [K09540]
- Bm10991 (BM_BM10991): crystallin, alpha B [K09542]
- Bm18077 (BM_BM18077): crystallin, alpha B [K09542]
- Bm2195 (BM_BM2195): crystallin, alpha B [K09542]
- Bm3210 (BM_BM3210): crystallin, alpha B [K09542]
- Bm6045 (BM_BM6045): crystallin, alpha B [K09542]
- Bm6590 (BM_BM6590): crystallin, alpha B [K09542]
- Bma-bag-1 (BM_BM4522): BCL2-associated athanogene 1 [K09555]
- Bma-chn-1 (BM_BM5695): STIP1 homology and U-box containing protein 1 [K09561; EC 2.3.2.27]
- Bm8947 (BM_BM8947): hsp70-interacting protein [K09562]
- Bma-pdi-2 (BM_BM13679): protein disulfide-isomerase A1 [K09580; EC 5.3.4.1]
- Bm2197 (BM_BM2197): protein disulfide-isomerase A4 [K09582; EC 5.3.4.1]
- Bma-pdi-6 (BM_BM1792): protein disulfide-isomerase A6 [K09584; EC 5.3.4.1]
- Bma-ile-1 (BM_BM4849): lectin, mannose-binding 1 [K10080]
- Bma-ile-2 (BM_BM12336): lectin, mannose-binding 2 [K10082]
- Bm2817 (BM_BM2817): ER degradation enhancer, mannosidase alpha-like 1 [K10084]
- Bm3259 (BM_BM3259): ER degradation enhancer, mannosidase alpha-like 2 [K10085]
- Bm11070 (BM_BM11070): F-box protein 6 [K10100]
- Bma-ubc-7 (BM_BM17427): Uncharacterized protein [K10575; EC 2.3.2.23]
- Bm8698 (BM_BM8698): ubiquitin-conjugating enzyme E2-19 kDa, putative [K10575; EC 2.3.2.23]
- Bma-ubc-6 (BM_BM3005): Uncharacterized protein [K10578; EC 2.3.2.23]
- Bma-ufd-2 (BM_BM5604): U-box domain containing protein [K10597; EC 2.3.2.27]
- Bma-sel-11 (BM_BM4400): conserved hypothetical protein,hypothetical protein [K10601; EC 2.3.2.27]
- Bma-hrdl-1 (BM_BM3622): E3 ubiquitin-protein ligase AMFR [K10636; EC 2.3.2.36]
- Bma-marc-6 (BM_BM4389): E3 ubiquitin-protein ligase MARCH6 [K10661; EC 2.3.2.27]
- Bma-rnf-5 (BM_BM2250): E3 ubiquitin-protein ligase RNF5/185 [K10666; EC 2.3.2.27]
- Bma-rad-23 (BM_BM7416): Uncharacterized protein [K10839]
- Bma-ero-1 (BM_BM7252): ERO1-like protein alpha [K10950; EC 1.8.4.-]
- Bm13841 (BM_BM13841): Uncharacterized protein [K10956]
- Bma-cup-2 (BM_BM3572): Derlin-1 [K11519]
- Bm4204 (BM_BM4204): Uncharacterized protein [K11718; EC 2.4.1.-]
- Bma-atx-3 (BM_BM3680): Josephin family protein [K11863; EC 3.4.22.-]
- Bm2303 (BM_BM2303): Uncharacterized protein [K12275]
- Bma-ribo-1 (BM_BM5925): Uncharacterized protein [K12666]
- Bma-ostd-1 (BM_BM5031): Uncharacterized protein [K12667]
- Bma-dad-1 (BM_BM13899): DAD family protein [K12668]
- Bma-ostb-1 (BM_BM13977): Dolichyl-diphosphooligosaccharide--protein glycosyltransferase 48 kDasubunit precursor, putative [K12670]
- Bma-trap-1 (BM_BM7040): translocon-associated protein subunit alpha [K13249]
- Bm5560 (BM_BM5560): translocon-associated protein subunit beta [K13250]
- Bm1_42540: translocon-associated protein subunit gamma [K13251]
- Bm1994 (BM_BM1994): transitional endoplasmic reticulum ATPase [K13525]
- Bm5433 (BM_BM5433): Derlin-2/3 [K13989]
- Bma-sec-12 (BM_BM4750): prolactin regulatory element-binding protein [K14003]
- Bma-npp-20 (BM_BM7155): Uncharacterized protein [K14004]
- Bma-sec-24.1 (BM_BM3324): protein transport protein SEC24 [K14007]
- Bma-sec-24.2 (BM_BM7409): protein transport protein SEC24 [K14007]
- Bm7230 (BM_BM7230): endoplasmic reticulum lectin 1 [K14008]
- Bm6822 (BM_BM6822): B-cell receptor-associated protein 31 [K14009]
- Bma-tram-1 (BM_BM2339): translocating chain-associated membrane protein 1 [K14010]
- Bma-ubxn-6 (BM_BM4625): UBX domain-containing protein 6 [K14011]
- Bma-ubxn-2 (BM_BM7200): UBX domain-containing protein 1 [K14012]
- Bm4597 (BM_BM4597): nuclear protein localization protein 4 [K14015]
- Bma-ufd-1 (BM_BM13918): ubiquitin fusion degradation protein 1 [K14016]
- Bma-ufd-3 (BM_BM1966): phospholipase A-2-activating protein [K14018]
- Bma-sel-1 (BM_BM4098): SEL1 protein [K14026]
- Bm7534 (BM_BM7534): putative 37.7 kDa protein ZK686.3 in chromosome III, putative [K19478]
- Bma-mans-3 (BM_BM5524): Uncharacterized protein [K23741; EC 3.2.1.209]
- Bma-ubxn-1 (BM_BM3539): UBX domain-containing protein 1/4 [K24348]
- Bm8018 (BM_BM8018): MGC80783 protein, putative [K26501]
- Bm6900 (BM_BM6900): Uncharacterized protein [K26502]
- Bm9387 (BM_BM9387): dolichyl-diphosphooligosaccharide--protein glycosyltransferase subunit KCP2 [K28202]

The pathway described above: Protein processing in endoplasmic reticulum - Brugia malayi (filaria)
KEGG pathway bmy04141
Class: Genetic Information Processing > Folding, sorting and degradation

The endoplasmic reticulum (ER) is a subcellular organelle where proteins are folded with the help of lumenal chaperones. Newly synthesized peptides enter the ER via the sec61 pore and are glycosylated. Correctly folded proteins are packaged into transport vesicles that shuttle them to the Golgi complex. Misfolded proteins are retained within the ER lumen in complex with molecular chaperones. Proteins that are terminally misfolded bind to BiP and are directed toward degradation through the proteasome in a process called ER-associated degradation (ERAD). Accumulation of misfolded proteins in the ER causes ER stress and activates a signaling pathway called the unfolded protein response (UPR). In certain severe situations, however, the protective mechanisms activated by the UPR are not sufficient to restore normal ER function and cells die by apoptosis.
